UMP biosynthesis via de novo pathway in Cellulomonas flavigena DSM 20109

Class: Pyrimidine metabolism. Proteins placed by automatic annotation (unreviewed entries).

Sub-pathway: (S)-dihydroorotate from bicarbonate
Step 1 of 3: carbamoyl-phosphate synthase (glutamine-hydrolyzing) (EC 6.3.5.5); glutaminase (EC 3.5.1.2). Genes: carA (Cfla_1845, D5UET2)
  hydrogencarbonate + L-glutamine + 2 ATP + H2O = carbamoyl phosphate + L-glutamate + 2 ADP + phosphate + 2 H(+) [RHEA:18633]
  L-glutamine + H2O = L-glutamate + NH4(+) [RHEA:15889]
Step 1 of 3: carbamoyl-phosphate synthase (glutamine-hydrolyzing) (EC 6.3.5.5); carbamoyl-phosphate synthase (ammonia) (EC 6.3.4.16). Genes: carB (Cfla_1846, D5UET3)
  hydrogencarbonate + L-glutamine + 2 ATP + H2O = carbamoyl phosphate + L-glutamate + 2 ADP + phosphate + 2 H(+) [RHEA:18633]
  hydrogencarbonate + NH4(+) + 2 ATP = carbamoyl phosphate + 2 ADP + phosphate + 2 H(+) [RHEA:18029]
Step 2 of 3: aspartate carbamoyltransferase (EC 2.1.3.2). Genes: pyrB (Cfla_1842, D5UES9)
  carbamoyl phosphate + L-aspartate = N-carbamoyl-L-aspartate + phosphate + H(+) [RHEA:20013]
Step 3 of 3: dihydroorotase (EC 3.5.2.3). Genes: pyrC (Cfla_1843, D5UET0)
  (S)-dihydroorotate + H2O = N-carbamoyl-L-aspartate + H(+) [RHEA:24296]

Sub-pathway: orotate from (S)-dihydroorotate (quinone route)
Step 1 of 1: dihydroorotate dehydrogenase (quinone) (EC 1.3.5.2). Genes: pyrD (Cfla_2095, D5UFW7)
  (S)-dihydroorotate + a quinone = orotate + a quinol [RHEA:30187]

Sub-pathway: UMP from orotate
Step 1 of 2: orotate phosphoribosyltransferase (EC 2.4.2.10). Genes: pyrE (Cfla_2976, D5UKJ8)
  orotidine 5'-phosphate + diphosphate = orotate + 5-phospho-alpha-D-ribose 1-diphosphate [RHEA:10380]
Step 2 of 2: orotidine-5'-phosphate decarboxylase (EC 4.1.1.23). Genes: pyrF (Cfla_1847, D5UET4)
  orotidine 5'-phosphate + H(+) = UMP + CO2 [RHEA:11596]
